Organism: Eutrema salsugineum
Source: PlantRegMap
Method: promoter scan with the factor's binding motif, no further support

Genes with the motif in their promoter (1623):
Thhalv10028948m.g Thhalv10011167m.g Thhalv10011495m.g Thhalv10001344m.g Thhalv10026320m.g Thhalv10016152m.g Thhalv10003952m.g Thhalv10027598m.g Thhalv10023805m.g Thhalv10018512m.g Thhalv10006021m.g Thhalv10025111m.g Thhalv10007433m.g Thhalv10019560m.g Thhalv10006944m.g Thhalv10006473m.g Thhalv10018285m.g Thhalv10002896m.g Thhalv10003043m.g Thhalv10001964m.g Thhalv10015031m.g Thhalv10011590m.g Thhalv10017665m.g Thhalv10018182m.g Thhalv10025849m.g
Thhalv10009838m.g Thhalv10015328m.g Thhalv10012958m.g Thhalv10018347m.g Thhalv10021229m.g Thhalv10024673m.g Thhalv10025727m.g Thhalv10016371m.g Thhalv10010354m.g Thhalv10028664m.g Thhalv10002749m.g Thhalv10018176m.g Thhalv10007073m.g Thhalv10004485m.g Thhalv10022231m.g Thhalv10009435m.g Thhalv10009815m.g Thhalv10017812m.g Thhalv10003972m.g Thhalv10004936m.g Thhalv10016246m.g Thhalv10018501m.g Thhalv10015005m.g Thhalv10026871m.g Thhalv10025544m.g
Thhalv10012009m.g Thhalv10011690m.g Thhalv10010188m.g Thhalv10001840m.g Thhalv10027793m.g Thhalv10008219m.g Thhalv10008957m.g Thhalv10020849m.g Thhalv10001810m.g Thhalv10000670m.g Thhalv10026492m.g Thhalv10003778m.g Thhalv10014473m.g Thhalv10028980m.g Thhalv10022150m.g Thhalv10025415m.g Thhalv10021884m.g Thhalv10004390m.g Thhalv10025606m.g Thhalv10000283m.g Thhalv10028206m.g Thhalv10006169m.g Thhalv10001095m.g Thhalv10024627m.g Thhalv10027431m.g
Thhalv10023328m.g Thhalv10025166m.g Thhalv10022316m.g Thhalv10019732m.g Thhalv10000837m.g Thhalv10027574m.g Thhalv10025248m.g Thhalv10028347m.g Thhalv10026192m.g Thhalv10027488m.g Thhalv10003548m.g Thhalv10001792m.g Thhalv10016514m.g Thhalv10003552m.g Thhalv10013747m.g Thhalv10006614m.g Thhalv10023052m.g Thhalv10015732m.g Thhalv10009694m.g Thhalv10003047m.g Thhalv10029484m.g Thhalv10019098m.g Thhalv10003908m.g Thhalv10005299m.g Thhalv10011192m.g
Thhalv10011986m.g Thhalv10009403m.g Thhalv10005960m.g Thhalv10024191m.g Thhalv10012245m.g Thhalv10025855m.g Thhalv10000642m.g Thhalv10015497m.g Thhalv10006759m.g Thhalv10016052m.g Thhalv10001842m.g Thhalv10012239m.g Thhalv10023538m.g Thhalv10017726m.g Thhalv10003734m.g Thhalv10015653m.g Thhalv10002560m.g Thhalv10019342m.g Thhalv10005703m.g Thhalv10020796m.g Thhalv10029233m.g Thhalv10011366m.g Thhalv10024733m.g Thhalv10000078m.g Thhalv10004431m.g
Thhalv10015529m.g Thhalv10017141m.g Thhalv10029197m.g Thhalv10024416m.g Thhalv10019994m.g Thhalv10002828m.g Thhalv10006146m.g Thhalv10012556m.g Thhalv10029111m.g Thhalv10012423m.g Thhalv10014517m.g Thhalv10024361m.g Thhalv10014073m.g Thhalv10015599m.g Thhalv10006811m.g Thhalv10006507m.g Thhalv10014216m.g Thhalv10025736m.g Thhalv10007638m.g Thhalv10015893m.g Thhalv10028644m.g Thhalv10027306m.g Thhalv10026793m.g Thhalv10020687m.g Thhalv10025426m.g
Thhalv10027188m.g Thhalv10008003m.g Thhalv10019387m.g Thhalv10029182m.g Thhalv10001519m.g Thhalv10022766m.g Thhalv10009927m.g Thhalv10017106m.g Thhalv10011244m.g Thhalv10019854m.g Thhalv10015444m.g Thhalv10018554m.g Thhalv10015338m.g Thhalv10008484m.g Thhalv10028932m.g Thhalv10024396m.g Thhalv10026306m.g Thhalv10011740m.g Thhalv10005600m.g Thhalv10004618m.g Thhalv10003157m.g Thhalv10027825m.g Thhalv10024110m.g Thhalv10028923m.g Thhalv10003124m.g
Thhalv10000186m.g Thhalv10016917m.g Thhalv10015323m.g Thhalv10007370m.g Thhalv10017828m.g Thhalv10018669m.g Thhalv10002599m.g Thhalv10024254m.g Thhalv10002155m.g Thhalv10011956m.g Thhalv10015600m.g Thhalv10007411m.g Thhalv10019308m.g Thhalv10010559m.g Thhalv10025184m.g Thhalv10014703m.g Thhalv10020725m.g Thhalv10018709m.g Thhalv10026058m.g Thhalv10021328m.g Thhalv10017144m.g Thhalv10002819m.g Thhalv10017639m.g Thhalv10007745m.g Thhalv10024193m.g
Thhalv10027358m.g Thhalv10001901m.g Thhalv10019322m.g Thhalv10022329m.g Thhalv10000210m.g Thhalv10029527m.g Thhalv10018478m.g Thhalv10004816m.g Thhalv10012485m.g Thhalv10028366m.g Thhalv10014379m.g Thhalv10007186m.g Thhalv10014018m.g Thhalv10020536m.g Thhalv10002274m.g Thhalv10016638m.g Thhalv10020562m.g Thhalv10007252m.g Thhalv10013020m.g Thhalv10000445m.g Thhalv10000791m.g Thhalv10024286m.g Thhalv10025705m.g Thhalv10026112m.g Thhalv10009929m.g
Thhalv10006848m.g Thhalv10012358m.g Thhalv10001880m.g Thhalv10025146m.g Thhalv10019627m.g Thhalv10028984m.g Thhalv10022314m.g Thhalv10015306m.g Thhalv10017677m.g Thhalv10002887m.g Thhalv10026072m.g Thhalv10027239m.g Thhalv10000548m.g Thhalv10016059m.g Thhalv10007695m.g Thhalv10022773m.g Thhalv10003801m.g Thhalv10018520m.g Thhalv10023646m.g Thhalv10000430m.g Thhalv10015490m.g Thhalv10001849m.g Thhalv10017417m.g Thhalv10026243m.g Thhalv10012099m.g
Thhalv10000260m.g Thhalv10010148m.g Thhalv10023673m.g Thhalv10001185m.g Thhalv10028302m.g Thhalv10028977m.g Thhalv10017116m.g Thhalv10016920m.g Thhalv10021142m.g Thhalv10023250m.g Thhalv10023142m.g Thhalv10006319m.g Thhalv10015376m.g Thhalv10009858m.g Thhalv10028601m.g Thhalv10006327m.g Thhalv10010670m.g Thhalv10007305m.g Thhalv10017282m.g Thhalv10028771m.g Thhalv10022003m.g Thhalv10021843m.g Thhalv10005240m.g Thhalv10004532m.g Thhalv10004874m.g
Thhalv10029064m.g Thhalv10017664m.g Thhalv10004460m.g Thhalv10018922m.g Thhalv10001278m.g Thhalv10003760m.g Thhalv10011944m.g Thhalv10010959m.g Thhalv10000258m.g Thhalv10023699m.g Thhalv10028786m.g Thhalv10020814m.g Thhalv10021960m.g Thhalv10028452m.g Thhalv10013615m.g Thhalv10020360m.g Thhalv10018178m.g Thhalv10004827m.g Thhalv10008818m.g Thhalv10025774m.g Thhalv10007385m.g Thhalv10028634m.g Thhalv10016624m.g Thhalv10009291m.g Thhalv10018352m.g
Thhalv10023744m.g Thhalv10014552m.g Thhalv10002636m.g Thhalv10025976m.g Thhalv10025991m.g Thhalv10016094m.g Thhalv10026900m.g Thhalv10015955m.g Thhalv10006380m.g Thhalv10026512m.g Thhalv10005307m.g Thhalv10012168m.g Thhalv10012048m.g Thhalv10014743m.g Thhalv10000028m.g Thhalv10019859m.g Thhalv10017380m.g Thhalv10017480m.g Thhalv10017183m.g Thhalv10002034m.g Thhalv10000853m.g Thhalv10017901m.g Thhalv10004927m.g Thhalv10028479m.g Thhalv10010400m.g
Thhalv10000609m.g Thhalv10015367m.g Thhalv10003229m.g Thhalv10028565m.g Thhalv10017165m.g Thhalv10002525m.g Thhalv10018615m.g Thhalv10023084m.g Thhalv10022878m.g Thhalv10021673m.g Thhalv10027686m.g Thhalv10003072m.g Thhalv10026999m.g Thhalv10012983m.g Thhalv10020061m.g Thhalv10012285m.g Thhalv10017846m.g Thhalv10001173m.g Thhalv10005362m.g Thhalv10010589m.g Thhalv10027338m.g Thhalv10016175m.g Thhalv10029505m.g Thhalv10020048m.g Thhalv10020526m.g
Thhalv10019231m.g Thhalv10007881m.g Thhalv10025679m.g Thhalv10012501m.g Thhalv10000301m.g Thhalv10001228m.g Thhalv10023043m.g Thhalv10015673m.g Thhalv10017523m.g Thhalv10006206m.g Thhalv10000748m.g Thhalv10019866m.g Thhalv10017287m.g Thhalv10015769m.g Thhalv10019170m.g Thhalv10019528m.g Thhalv10003807m.g Thhalv10022117m.g Thhalv10017710m.g Thhalv10011950m.g Thhalv10020972m.g Thhalv10008959m.g Thhalv10016218m.g Thhalv10009969m.g Thhalv10009365m.g
Thhalv10021959m.g Thhalv10014400m.g Thhalv10028111m.g Thhalv10021911m.g Thhalv10003600m.g Thhalv10017243m.g Thhalv10010930m.g Thhalv10013751m.g Thhalv10021841m.g Thhalv10015698m.g Thhalv10000214m.g Thhalv10015243m.g Thhalv10009515m.g Thhalv10006998m.g Thhalv10023055m.g Thhalv10000893m.g Thhalv10025601m.g Thhalv10009894m.g Thhalv10018010m.g Thhalv10000816m.g Thhalv10012355m.g Thhalv10023193m.g Thhalv10009296m.g Thhalv10026511m.g Thhalv10017374m.g
Thhalv10000543m.g Thhalv10016206m.g Thhalv10018344m.g Thhalv10009044m.g Thhalv10012124m.g Thhalv10024871m.g Thhalv10011363m.g Thhalv10020961m.g Thhalv10011107m.g Thhalv10003698m.g Thhalv10006843m.g Thhalv10022187m.g Thhalv10004211m.g Thhalv10006932m.g Thhalv10011413m.g Thhalv10007046m.g Thhalv10007732m.g Thhalv10026967m.g Thhalv10009719m.g Thhalv10003670m.g Thhalv10025683m.g Thhalv10024323m.g Thhalv10012140m.g Thhalv10023495m.g Thhalv10001616m.g
Thhalv10019628m.g Thhalv10003866m.g Thhalv10019718m.g Thhalv10017516m.g Thhalv10013785m.g Thhalv10008470m.g Thhalv10024093m.g Thhalv10020205m.g Thhalv10016884m.g Thhalv10021898m.g Thhalv10006285m.g Thhalv10010225m.g Thhalv10003373m.g Thhalv10025954m.g Thhalv10016353m.g Thhalv10023159m.g Thhalv10004351m.g Thhalv10012145m.g Thhalv10007111m.g Thhalv10018075m.g Thhalv10011345m.g Thhalv10021914m.g Thhalv10005108m.g Thhalv10014491m.g Thhalv10011754m.g
Thhalv10018646m.g Thhalv10006480m.g Thhalv10022208m.g Thhalv10023171m.g Thhalv10010616m.g Thhalv10027142m.g Thhalv10010359m.g Thhalv10017562m.g Thhalv10026503m.g Thhalv10002313m.g Thhalv10027937m.g Thhalv10008849m.g Thhalv10008146m.g Thhalv10029375m.g Thhalv10028802m.g Thhalv10006034m.g Thhalv10026882m.g Thhalv10021755m.g Thhalv10023974m.g Thhalv10021735m.g Thhalv10002659m.g Thhalv10018418m.g Thhalv10029031m.g Thhalv10025778m.g Thhalv10003495m.g
Thhalv10020713m.g Thhalv10013427m.g Thhalv10028990m.g Thhalv10008356m.g Thhalv10018488m.g Thhalv10024524m.g Thhalv10022979m.g Thhalv10006817m.g Thhalv10025678m.g Thhalv10001755m.g Thhalv10011120m.g Thhalv10011176m.g Thhalv10010315m.g Thhalv10017408m.g Thhalv10000462m.g Thhalv10009835m.g Thhalv10020885m.g Thhalv10012144m.g Thhalv10013731m.g Thhalv10028061m.g Thhalv10024329m.g Thhalv10002070m.g Thhalv10022679m.g Thhalv10005584m.g Thhalv10001016m.g
Thhalv10013809m.g Thhalv10007602m.g Thhalv10000280m.g Thhalv10029277m.g Thhalv10012113m.g Thhalv10021862m.g Thhalv10012237m.g Thhalv10011895m.g Thhalv10027004m.g Thhalv10027339m.g Thhalv10003092m.g Thhalv10011254m.g Thhalv10024475m.g Thhalv10002264m.g Thhalv10013594m.g Thhalv10024181m.g Thhalv10025474m.g Thhalv10024274m.g Thhalv10017686m.g Thhalv10002902m.g Thhalv10026660m.g Thhalv10027315m.g Thhalv10021266m.g Thhalv10010731m.g Thhalv10028605m.g
Thhalv10010491m.g Thhalv10022523m.g Thhalv10002510m.g Thhalv10000158m.g Thhalv10000702m.g Thhalv10013162m.g Thhalv10018785m.g Thhalv10026952m.g Thhalv10022455m.g Thhalv10022396m.g Thhalv10027211m.g Thhalv10014149m.g Thhalv10002323m.g Thhalv10013951m.g Thhalv10012272m.g Thhalv10010380m.g Thhalv10010099m.g Thhalv10013666m.g Thhalv10007548m.g Thhalv10010890m.g Thhalv10007853m.g Thhalv10005521m.g Thhalv10014724m.g Thhalv10020099m.g Thhalv10005271m.g
Thhalv10013262m.g Thhalv10015792m.g Thhalv10010213m.g Thhalv10019589m.g Thhalv10025052m.g Thhalv10022841m.g Thhalv10016499m.g Thhalv10016164m.g Thhalv10028917m.g Thhalv10021204m.g Thhalv10013289m.g Thhalv10013211m.g Thhalv10002852m.g Thhalv10011640m.g Thhalv10011430m.g Thhalv10016266m.g Thhalv10005880m.g Thhalv10013240m.g Thhalv10023140m.g Thhalv10015488m.g Thhalv10007458m.g Thhalv10021460m.g Thhalv10019462m.g Thhalv10008694m.g Thhalv10027575m.g
Thhalv10020046m.g Thhalv10005934m.g Thhalv10008707m.g Thhalv10023098m.g Thhalv10000790m.g Thhalv10013823m.g Thhalv10015409m.g Thhalv10011645m.g Thhalv10029162m.g Thhalv10021999m.g Thhalv10020114m.g Thhalv10020884m.g Thhalv10020316m.g Thhalv10022860m.g Thhalv10021504m.g Thhalv10011154m.g Thhalv10023995m.g Thhalv10007816m.g Thhalv10025848m.g Thhalv10001108m.g Thhalv10020646m.g Thhalv10023558m.g Thhalv10013482m.g Thhalv10004346m.g Thhalv10027323m.g
Thhalv10002692m.g Thhalv10017893m.g Thhalv10027589m.g Thhalv10004503m.g Thhalv10013701m.g Thhalv10012024m.g Thhalv10004875m.g Thhalv10020736m.g Thhalv10008406m.g Thhalv10006088m.g Thhalv10015798m.g Thhalv10017883m.g Thhalv10020445m.g Thhalv10023488m.g Thhalv10023265m.g Thhalv10023497m.g Thhalv10016238m.g Thhalv10002233m.g Thhalv10029332m.g Thhalv10001446m.g Thhalv10012317m.g Thhalv10025786m.g Thhalv10016085m.g Thhalv10022151m.g Thhalv10027007m.g
Thhalv10016655m.g Thhalv10026502m.g Thhalv10014975m.g Thhalv10013686m.g Thhalv10018915m.g Thhalv10017298m.g Thhalv10029107m.g Thhalv10028613m.g Thhalv10020552m.g Thhalv10023176m.g Thhalv10002826m.g Thhalv10022962m.g Thhalv10022098m.g Thhalv10003087m.g Thhalv10001750m.g Thhalv10002236m.g Thhalv10011513m.g Thhalv10007946m.g Thhalv10015039m.g Thhalv10015591m.g Thhalv10001142m.g Thhalv10012003m.g Thhalv10020200m.g Thhalv10008923m.g Thhalv10003281m.g
Thhalv10006381m.g Thhalv10002931m.g Thhalv10022067m.g Thhalv10018857m.g Thhalv10000440m.g Thhalv10023229m.g Thhalv10020909m.g Thhalv10003356m.g Thhalv10021382m.g Thhalv10025090m.g Thhalv10011638m.g Thhalv10024457m.g Thhalv10028133m.g Thhalv10003309m.g Thhalv10006551m.g Thhalv10004100m.g Thhalv10005052m.g Thhalv10000654m.g Thhalv10009111m.g Thhalv10007056m.g Thhalv10018185m.g Thhalv10021175m.g Thhalv10026675m.g Thhalv10024198m.g Thhalv10008631m.g
Thhalv10009842m.g Thhalv10002491m.g Thhalv10024898m.g Thhalv10003354m.g Thhalv10000974m.g Thhalv10013125m.g Thhalv10014455m.g Thhalv10000176m.g Thhalv10007045m.g Thhalv10014829m.g Thhalv10026093m.g Thhalv10017205m.g Thhalv10027826m.g Thhalv10012363m.g Thhalv10015790m.g Thhalv10008828m.g Thhalv10000707m.g Thhalv10019272m.g Thhalv10022181m.g Thhalv10005258m.g Thhalv10026388m.g Thhalv10005112m.g Thhalv10006606m.g Thhalv10028897m.g Thhalv10006176m.g
Thhalv10010921m.g Thhalv10013332m.g Thhalv10022385m.g Thhalv10010127m.g Thhalv10007377m.g Thhalv10022428m.g Thhalv10003311m.g Thhalv10018790m.g Thhalv10018568m.g Thhalv10020191m.g Thhalv10007530m.g Thhalv10017645m.g Thhalv10007508m.g Thhalv10023990m.g Thhalv10024312m.g Thhalv10000030m.g Thhalv10023947m.g Thhalv10008536m.g Thhalv10026261m.g Thhalv10000559m.g Thhalv10014289m.g Thhalv10027753m.g Thhalv10011398m.g Thhalv10027097m.g Thhalv10012903m.g
Thhalv10027640m.g Thhalv10024544m.g Thhalv10004870m.g Thhalv10026741m.g Thhalv10015504m.g Thhalv10024042m.g Thhalv10022308m.g Thhalv10022408m.g Thhalv10012244m.g Thhalv10008399m.g Thhalv10009723m.g Thhalv10010264m.g Thhalv10027814m.g Thhalv10024520m.g Thhalv10014125m.g Thhalv10000415m.g Thhalv10000793m.g Thhalv10008046m.g Thhalv10013761m.g Thhalv10000727m.g Thhalv10022335m.g Thhalv10006487m.g Thhalv10013420m.g Thhalv10008078m.g Thhalv10001745m.g
Thhalv10026796m.g Thhalv10018047m.g Thhalv10021104m.g Thhalv10003982m.g Thhalv10021809m.g Thhalv10028534m.g Thhalv10007356m.g Thhalv10020852m.g Thhalv10005685m.g Thhalv10014318m.g Thhalv10001469m.g Thhalv10012885m.g Thhalv10019931m.g Thhalv10002092m.g Thhalv10015675m.g Thhalv10020659m.g Thhalv10019937m.g Thhalv10010331m.g Thhalv10003331m.g Thhalv10013725m.g Thhalv10011138m.g Thhalv10007969m.g Thhalv10002674m.g Thhalv10022826m.g Thhalv10001219m.g
Thhalv10010505m.g Thhalv10024099m.g Thhalv10003220m.g Thhalv10016347m.g Thhalv10023939m.g Thhalv10006371m.g Thhalv10016367m.g Thhalv10022127m.g Thhalv10015515m.g Thhalv10019520m.g Thhalv10029488m.g Thhalv10016840m.g Thhalv10026339m.g Thhalv10002742m.g Thhalv10024397m.g Thhalv10010899m.g Thhalv10029455m.g Thhalv10006359m.g Thhalv10007679m.g Thhalv10002971m.g Thhalv10002394m.g Thhalv10005289m.g Thhalv10026687m.g Thhalv10015712m.g Thhalv10004502m.g
Thhalv10012500m.g Thhalv10027031m.g Thhalv10000153m.g Thhalv10005524m.g Thhalv10004443m.g Thhalv10024434m.g Thhalv10019012m.g Thhalv10009785m.g Thhalv10015419m.g Thhalv10027414m.g Thhalv10010458m.g Thhalv10003066m.g Thhalv10028095m.g Thhalv10011169m.g Thhalv10000453m.g Thhalv10028678m.g Thhalv10027696m.g Thhalv10014317m.g Thhalv10021598m.g Thhalv10018838m.g Thhalv10008094m.g Thhalv10009522m.g Thhalv10027970m.g Thhalv10002537m.g Thhalv10017249m.g
Thhalv10026559m.g Thhalv10024040m.g Thhalv10006212m.g Thhalv10000682m.g Thhalv10026255m.g Thhalv10028920m.g Thhalv10026788m.g Thhalv10022724m.g Thhalv10018797m.g Thhalv10010449m.g Thhalv10010060m.g Thhalv10025823m.g Thhalv10013022m.g Thhalv10002535m.g Thhalv10003403m.g Thhalv10008891m.g Thhalv10001825m.g Thhalv10026037m.g Thhalv10020094m.g Thhalv10028043m.g Thhalv10022163m.g Thhalv10014627m.g Thhalv10019940m.g Thhalv10028316m.g Thhalv10023238m.g
Thhalv10028404m.g Thhalv10004514m.g Thhalv10012064m.g Thhalv10008129m.g Thhalv10029212m.g Thhalv10003130m.g Thhalv10014418m.g Thhalv10024117m.g Thhalv10028711m.g Thhalv10008997m.g Thhalv10022516m.g Thhalv10009384m.g Thhalv10023670m.g Thhalv10002285m.g Thhalv10021206m.g Thhalv10006816m.g Thhalv10007025m.g Thhalv10029225m.g Thhalv10000573m.g Thhalv10014740m.g Thhalv10022315m.g Thhalv10000756m.g Thhalv10020815m.g Thhalv10017367m.g Thhalv10002158m.g
Thhalv10021056m.g Thhalv10024102m.g Thhalv10023912m.g Thhalv10016511m.g Thhalv10026577m.g Thhalv10000885m.g Thhalv10002411m.g Thhalv10008047m.g Thhalv10006605m.g Thhalv10027243m.g Thhalv10005358m.g Thhalv10013132m.g Thhalv10018716m.g Thhalv10021033m.g Thhalv10014036m.g Thhalv10004596m.g Thhalv10005170m.g Thhalv10004160m.g Thhalv10024252m.g Thhalv10009924m.g Thhalv10000421m.g Thhalv10013127m.g Thhalv10026439m.g Thhalv10027274m.g Thhalv10029357m.g
Thhalv10004707m.g Thhalv10015825m.g Thhalv10017066m.g Thhalv10001773m.g Thhalv10007173m.g Thhalv10029259m.g Thhalv10010003m.g Thhalv10009224m.g Thhalv10008269m.g Thhalv10006052m.g Thhalv10002553m.g Thhalv10011651m.g Thhalv10026557m.g Thhalv10009399m.g Thhalv10017195m.g Thhalv10027586m.g Thhalv10009348m.g Thhalv10010874m.g Thhalv10019334m.g Thhalv10014439m.g Thhalv10003995m.g Thhalv10021421m.g Thhalv10012395m.g Thhalv10009766m.g Thhalv10015503m.g
Thhalv10019092m.g Thhalv10027919m.g Thhalv10013846m.g Thhalv10002159m.g Thhalv10011517m.g Thhalv10010198m.g Thhalv10005758m.g Thhalv10020831m.g Thhalv10012383m.g Thhalv10019658m.g Thhalv10018267m.g Thhalv10005635m.g Thhalv10019386m.g Thhalv10002856m.g Thhalv10000348m.g Thhalv10024771m.g Thhalv10020934m.g Thhalv10006653m.g Thhalv10015435m.g Thhalv10020929m.g Thhalv10024441m.g Thhalv10021596m.g Thhalv10001460m.g Thhalv10017909m.g Thhalv10027829m.g
Thhalv10011735m.g Thhalv10009285m.g Thhalv10017226m.g Thhalv10019864m.g Thhalv10007330m.g Thhalv10019186m.g Thhalv10014511m.g Thhalv10017027m.g Thhalv10000828m.g Thhalv10017897m.g Thhalv10000464m.g Thhalv10010024m.g Thhalv10019307m.g Thhalv10017440m.g Thhalv10003343m.g Thhalv10025504m.g Thhalv10014041m.g Thhalv10010075m.g Thhalv10028650m.g Thhalv10017741m.g Thhalv10006733m.g Thhalv10014518m.g Thhalv10025608m.g Thhalv10024985m.g Thhalv10003060m.g
Thhalv10010036m.g Thhalv10027647m.g Thhalv10021970m.g Thhalv10003431m.g Thhalv10026874m.g Thhalv10015722m.g Thhalv10023949m.g Thhalv10005279m.g Thhalv10007293m.g Thhalv10005364m.g Thhalv10008779m.g Thhalv10000230m.g Thhalv10000203m.g Thhalv10027293m.g Thhalv10021122m.g Thhalv10010773m.g Thhalv10012141m.g Thhalv10001759m.g Thhalv10017850m.g Thhalv10002193m.g Thhalv10003173m.g Thhalv10008831m.g Thhalv10005863m.g Thhalv10019812m.g Thhalv10028196m.g
Thhalv10015638m.g Thhalv10027061m.g Thhalv10027466m.g Thhalv10009087m.g Thhalv10012183m.g Thhalv10015731m.g Thhalv10001551m.g Thhalv10022464m.g Thhalv10006399m.g Thhalv10019597m.g Thhalv10007340m.g Thhalv10014458m.g Thhalv10026679m.g Thhalv10019685m.g Thhalv10004667m.g Thhalv10013122m.g Thhalv10027527m.g Thhalv10001131m.g Thhalv10018602m.g Thhalv10005720m.g Thhalv10024745m.g Thhalv10023628m.g Thhalv10007063m.g Thhalv10020265m.g Thhalv10028069m.g
Thhalv10004318m.g Thhalv10015359m.g Thhalv10023182m.g Thhalv10012338m.g Thhalv10026857m.g Thhalv10021963m.g Thhalv10004004m.g Thhalv10010734m.g Thhalv10013984m.g Thhalv10000673m.g Thhalv10012996m.g Thhalv10022448m.g Thhalv10026858m.g Thhalv10008546m.g Thhalv10002197m.g Thhalv10003667m.g Thhalv10019712m.g Thhalv10022075m.g Thhalv10017857m.g Thhalv10029132m.g Thhalv10022165m.g Thhalv10017661m.g Thhalv10015186m.g Thhalv10024869m.g Thhalv10014414m.g
Thhalv10026083m.g Thhalv10013923m.g Thhalv10028433m.g Thhalv10004720m.g Thhalv10028927m.g Thhalv10025228m.g Thhalv10017657m.g Thhalv10000615m.g Thhalv10022297m.g Thhalv10025058m.g Thhalv10025216m.g Thhalv10023046m.g Thhalv10015318m.g Thhalv10027555m.g Thhalv10001599m.g Thhalv10016494m.g Thhalv10021500m.g Thhalv10027863m.g Thhalv10029147m.g Thhalv10011018m.g Thhalv10004733m.g Thhalv10001141m.g Thhalv10011662m.g Thhalv10020367m.g Thhalv10009938m.g
Thhalv10000525m.g Thhalv10021565m.g Thhalv10017547m.g Thhalv10010217m.g Thhalv10001104m.g Thhalv10017377m.g Thhalv10028779m.g Thhalv10029091m.g Thhalv10013568m.g Thhalv10016726m.g Thhalv10019440m.g Thhalv10020451m.g Thhalv10006479m.g Thhalv10009902m.g Thhalv10027319m.g Thhalv10028180m.g Thhalv10015830m.g Thhalv10003063m.g Thhalv10027951m.g Thhalv10029466m.g Thhalv10010601m.g Thhalv10029193m.g Thhalv10024387m.g Thhalv10023916m.g Thhalv10029491m.g
Thhalv10014941m.g Thhalv10004508m.g Thhalv10005255m.g Thhalv10021602m.g Thhalv10027375m.g Thhalv10022238m.g Thhalv10009594m.g Thhalv10024594m.g Thhalv10023448m.g Thhalv10017775m.g Thhalv10013441m.g Thhalv10006519m.g Thhalv10022703m.g Thhalv10003449m.g Thhalv10001286m.g Thhalv10015448m.g Thhalv10005928m.g Thhalv10015968m.g Thhalv10016338m.g Thhalv10008588m.g Thhalv10000237m.g Thhalv10018518m.g Thhalv10015817m.g Thhalv10003166m.g Thhalv10000716m.g
Thhalv10016472m.g Thhalv10010919m.g Thhalv10012572m.g Thhalv10002008m.g Thhalv10020781m.g Thhalv10029520m.g Thhalv10009109m.g Thhalv10022118m.g Thhalv10008255m.g Thhalv10015604m.g Thhalv10002031m.g Thhalv10007681m.g Thhalv10026711m.g Thhalv10020962m.g Thhalv10017598m.g Thhalv10017529m.g Thhalv10022439m.g Thhalv10011462m.g Thhalv10005881m.g Thhalv10007409m.g Thhalv10012150m.g Thhalv10009164m.g Thhalv10020821m.g Thhalv10022421m.g Thhalv10022343m.g
Thhalv10015882m.g Thhalv10002778m.g Thhalv10016838m.g Thhalv10007876m.g Thhalv10026756m.g Thhalv10026760m.g Thhalv10013018m.g Thhalv10022970m.g Thhalv10009287m.g Thhalv10011097m.g Thhalv10006087m.g Thhalv10003399m.g Thhalv10018870m.g Thhalv10026175m.g Thhalv10029320m.g Thhalv10026995m.g Thhalv10012997m.g Thhalv10029356m.g Thhalv10029232m.g Thhalv10002821m.g Thhalv10003755m.g Thhalv10006630m.g Thhalv10003186m.g Thhalv10023199m.g Thhalv10011335m.g
Thhalv10005465m.g Thhalv10008273m.g Thhalv10020287m.g Thhalv10008512m.g Thhalv10009864m.g Thhalv10015877m.g Thhalv10023416m.g Thhalv10006573m.g Thhalv10008700m.g Thhalv10013655m.g Thhalv10024576m.g Thhalv10005154m.g Thhalv10006244m.g Thhalv10022103m.g Thhalv10012158m.g Thhalv10021852m.g Thhalv10015594m.g Thhalv10029144m.g Thhalv10009777m.g Thhalv10008580m.g Thhalv10014900m.g Thhalv10026134m.g Thhalv10007361m.g Thhalv10004711m.g Thhalv10020938m.g
Thhalv10027070m.g Thhalv10012022m.g Thhalv10025332m.g Thhalv10018593m.g Thhalv10019838m.g Thhalv10010761m.g Thhalv10019785m.g Thhalv10004561m.g Thhalv10018097m.g Thhalv10028293m.g Thhalv10021610m.g Thhalv10026834m.g Thhalv10002333m.g Thhalv10027409m.g Thhalv10004735m.g Thhalv10012298m.g Thhalv10001702m.g Thhalv10023732m.g Thhalv10017079m.g Thhalv10019371m.g Thhalv10005298m.g Thhalv10019548m.g Thhalv10025011m.g Thhalv10011199m.g Thhalv10023629m.g
Thhalv10020333m.g Thhalv10002477m.g Thhalv10009968m.g Thhalv10022581m.g Thhalv10013871m.g Thhalv10025663m.g Thhalv10029278m.g Thhalv10014093m.g Thhalv10016144m.g Thhalv10021864m.g Thhalv10024190m.g Thhalv10001790m.g Thhalv10028393m.g Thhalv10006409m.g Thhalv10016383m.g Thhalv10028148m.g Thhalv10000403m.g Thhalv10008538m.g Thhalv10018536m.g Thhalv10027506m.g Thhalv10003065m.g Thhalv10000321m.g Thhalv10023184m.g Thhalv10027343m.g Thhalv10024809m.g
Thhalv10007474m.g Thhalv10005344m.g Thhalv10007848m.g Thhalv10002083m.g Thhalv10010221m.g Thhalv10029093m.g Thhalv10027326m.g Thhalv10024358m.g Thhalv10025113m.g Thhalv10004209m.g Thhalv10000192m.g Thhalv10026431m.g Thhalv10019527m.g Thhalv10000431m.g Thhalv10028630m.g Thhalv10029427m.g Thhalv10000257m.g Thhalv10005396m.g Thhalv10017356m.g Thhalv10000822m.g Thhalv10028570m.g Thhalv10003978m.g Thhalv10003184m.g Thhalv10022083m.g Thhalv10015151m.g
Thhalv10002751m.g Thhalv10017130m.g Thhalv10016683m.g Thhalv10026626m.g Thhalv10017695m.g Thhalv10029017m.g Thhalv10003035m.g Thhalv10014759m.g Thhalv10019507m.g Thhalv10020605m.g Thhalv10006171m.g Thhalv10023076m.g Thhalv10012486m.g Thhalv10027462m.g Thhalv10003754m.g Thhalv10015406m.g Thhalv10027247m.g Thhalv10024938m.g Thhalv10005472m.g Thhalv10013393m.g Thhalv10007106m.g Thhalv10007004m.g Thhalv10009254m.g Thhalv10002948m.g Thhalv10001339m.g
Thhalv10021887m.g Thhalv10015353m.g Thhalv10019473m.g Thhalv10001290m.g Thhalv10012752m.g Thhalv10024567m.g Thhalv10015852m.g Thhalv10022774m.g Thhalv10006384m.g Thhalv10027115m.g Thhalv10007550m.g Thhalv10001905m.g Thhalv10002792m.g Thhalv10015608m.g Thhalv10001003m.g Thhalv10024081m.g Thhalv10020860m.g Thhalv10004419m.g Thhalv10021117m.g Thhalv10024991m.g Thhalv10005604m.g Thhalv10002338m.g Thhalv10003286m.g Thhalv10020479m.g Thhalv10017019m.g
Thhalv10024536m.g Thhalv10022101m.g Thhalv10018745m.g Thhalv10005436m.g Thhalv10019127m.g Thhalv10001997m.g Thhalv10024013m.g Thhalv10016036m.g Thhalv10017443m.g Thhalv10013407m.g Thhalv10017887m.g Thhalv10020134m.g Thhalv10003736m.g Thhalv10003391m.g Thhalv10027629m.g Thhalv10016481m.g Thhalv10026959m.g Thhalv10001155m.g Thhalv10024880m.g Thhalv10016794m.g Thhalv10017987m.g Thhalv10024451m.g Thhalv10006163m.g Thhalv10022566m.g Thhalv10001325m.g
Thhalv10018035m.g Thhalv10020676m.g Thhalv10018484m.g Thhalv10011133m.g Thhalv10000686m.g Thhalv10017484m.g Thhalv10007020m.g Thhalv10002984m.g Thhalv10003653m.g Thhalv10029437m.g Thhalv10008004m.g Thhalv10026169m.g Thhalv10012603m.g Thhalv10001949m.g Thhalv10029275m.g Thhalv10000330m.g Thhalv10009666m.g Thhalv10010553m.g Thhalv10008116m.g Thhalv10014368m.g Thhalv10021886m.g Thhalv10009717m.g Thhalv10007637m.g Thhalv10009065m.g Thhalv10017706m.g
Thhalv10011769m.g Thhalv10027255m.g Thhalv10020897m.g Thhalv10011982m.g Thhalv10020722m.g Thhalv10012130m.g Thhalv10014961m.g Thhalv10007048m.g Thhalv10003883m.g Thhalv10020428m.g Thhalv10026329m.g Thhalv10017546m.g Thhalv10028185m.g Thhalv10024174m.g Thhalv10011334m.g Thhalv10021424m.g Thhalv10003743m.g Thhalv10001098m.g Thhalv10020777m.g Thhalv10017715m.g Thhalv10010795m.g Thhalv10010978m.g Thhalv10002827m.g Thhalv10023536m.g Thhalv10006650m.g
Thhalv10016159m.g Thhalv10023794m.g Thhalv10010637m.g Thhalv10009695m.g Thhalv10013903m.g Thhalv10014531m.g Thhalv10003171m.g Thhalv10006966m.g Thhalv10024687m.g Thhalv10023353m.g Thhalv10028676m.g Thhalv10018877m.g Thhalv10005014m.g Thhalv10022462m.g Thhalv10002279m.g Thhalv10027096m.g Thhalv10007546m.g Thhalv10010727m.g Thhalv10005999m.g Thhalv10011343m.g Thhalv10017872m.g Thhalv10003104m.g Thhalv10026562m.g Thhalv10001085m.g Thhalv10004089m.g
Thhalv10014266m.g Thhalv10025348m.g Thhalv10000223m.g Thhalv10017009m.g Thhalv10007220m.g Thhalv10018389m.g Thhalv10004794m.g Thhalv10006802m.g Thhalv10013614m.g Thhalv10013054m.g Thhalv10012368m.g Thhalv10001235m.g Thhalv10010630m.g Thhalv10018583m.g Thhalv10014929m.g Thhalv10000016m.g Thhalv10009976m.g Thhalv10000905m.g Thhalv10002988m.g Thhalv10005293m.g Thhalv10027116m.g Thhalv10016232m.g Thhalv10027423m.g Thhalv10003597m.g Thhalv10007445m.g
Thhalv10000222m.g Thhalv10026728m.g Thhalv10016160m.g Thhalv10008678m.g Thhalv10009052m.g Thhalv10018371m.g Thhalv10027398m.g Thhalv10027832m.g Thhalv10029301m.g Thhalv10027076m.g Thhalv10021484m.g Thhalv10025539m.g Thhalv10027058m.g Thhalv10017611m.g Thhalv10028256m.g Thhalv10028253m.g Thhalv10003287m.g Thhalv10027138m.g Thhalv10018527m.g Thhalv10029442m.g Thhalv10000858m.g Thhalv10001252m.g Thhalv10010952m.g Thhalv10020240m.g Thhalv10005331m.g
Thhalv10006204m.g Thhalv10016340m.g Thhalv10028882m.g Thhalv10012339m.g Thhalv10015695m.g Thhalv10025393m.g Thhalv10010102m.g Thhalv10012546m.g Thhalv10027253m.g Thhalv10002009m.g Thhalv10004759m.g Thhalv10026745m.g Thhalv10000558m.g Thhalv10021383m.g Thhalv10003490m.g Thhalv10017045m.g Thhalv10027568m.g Thhalv10005071m.g Thhalv10029183m.g Thhalv10010233m.g Thhalv10027436m.g Thhalv10023819m.g Thhalv10015299m.g Thhalv10019316m.g Thhalv10002203m.g
Thhalv10001961m.g Thhalv10020532m.g Thhalv10006620m.g Thhalv10000086m.g Thhalv10014808m.g Thhalv10024354m.g Thhalv10002497m.g Thhalv10011323m.g Thhalv10015184m.g Thhalv10010810m.g Thhalv10026759m.g Thhalv10001802m.g Thhalv10008192m.g Thhalv10006382m.g Thhalv10022744m.g Thhalv10014398m.g Thhalv10013102m.g Thhalv10021952m.g Thhalv10014914m.g Thhalv10007412m.g Thhalv10012025m.g Thhalv10000680m.g Thhalv10013557m.g Thhalv10026330m.g Thhalv10012073m.g
Thhalv10007172m.g Thhalv10003756m.g Thhalv10021004m.g Thhalv10022722m.g Thhalv10026809m.g Thhalv10025092m.g Thhalv10005925m.g Thhalv10004129m.g Thhalv10024183m.g Thhalv10017925m.g Thhalv10019117m.g Thhalv10005246m.g Thhalv10009491m.g Thhalv10016487m.g Thhalv10028141m.g Thhalv10022201m.g Thhalv10004588m.g Thhalv10021953m.g Thhalv10008823m.g Thhalv10007042m.g Thhalv10026571m.g Thhalv10016575m.g Thhalv10002379m.g Thhalv10014118m.g Thhalv10029282m.g
Thhalv10001527m.g Thhalv10016970m.g Thhalv10002766m.g Thhalv10000388m.g Thhalv10022842m.g Thhalv10021903m.g Thhalv10024980m.g Thhalv10001627m.g Thhalv10002332m.g Thhalv10004729m.g Thhalv10017945m.g Thhalv10002256m.g Thhalv10028756m.g Thhalv10001827m.g Thhalv10010907m.g Thhalv10029439m.g Thhalv10028320m.g Thhalv10001724m.g Thhalv10017041m.g Thhalv10011070m.g Thhalv10020302m.g Thhalv10011597m.g Thhalv10006200m.g Thhalv10029137m.g Thhalv10009678m.g
Thhalv10027496m.g Thhalv10021376m.g Thhalv10021974m.g Thhalv10023149m.g Thhalv10020167m.g Thhalv10024184m.g Thhalv10005200m.g Thhalv10022002m.g Thhalv10008369m.g Thhalv10000678m.g Thhalv10007670m.g Thhalv10029472m.g Thhalv10004426m.g Thhalv10015533m.g Thhalv10010169m.g Thhalv10016045m.g Thhalv10015013m.g Thhalv10003873m.g Thhalv10023978m.g Thhalv10026573m.g Thhalv10003522m.g Thhalv10015242m.g Thhalv10029030m.g Thhalv10006323m.g Thhalv10010492m.g
Thhalv10000182m.g Thhalv10025254m.g Thhalv10007464m.g Thhalv10017194m.g Thhalv10016065m.g Thhalv10024273m.g Thhalv10016034m.g Thhalv10002892m.g Thhalv10022625m.g Thhalv10001457m.g Thhalv10001435m.g Thhalv10010080m.g Thhalv10007470m.g Thhalv10019327m.g Thhalv10023760m.g Thhalv10006422m.g Thhalv10021064m.g Thhalv10021838m.g Thhalv10000075m.g Thhalv10004705m.g Thhalv10015667m.g Thhalv10026794m.g Thhalv10007365m.g

Regulon: Thhalv10005514m.g targets
